A KEGG organism pathway
Organism: Oscillibacter valericigenes (Prokaryotes > Bacteria > Clostridia > Oscillibacter)
Projected from a reference pathway through KEGG orthologs, so not all of it need apply to this organism.

Reactions
Acetyl-CoA <=> Acetoacetyl-CoA. 2 Acetyl-CoA <=> CoA + Acetoacetyl-CoA (R00238, EC 2.3.1.9). Catalysed by acetyl-CoA C-acetyltransferase: OBV_02900, OBV_24170, OBV_40710.
(S)-3-Hydroxy-3-methylglutaryl-CoA => Acetoacetate + Acetyl-CoA. (S)-3-Hydroxy-3-methylglutaryl-CoA <=> Acetyl-CoA + Acetoacetate (R01360, EC 4.1.3.4). Catalysed by hydroxymethylglutaryl-CoA lyase: mvaB (OBV_15970).
4-Aminobutanoate <=> Succinate semialdehyde. 4-Aminobutanoate + 2-Oxoglutarate <=> Succinate semialdehyde + L-Glutamate (R01648, EC 2.6.1.19). Catalysed by 4-aminobutyrate aminotransferase: gabT (OBV_00810).
Acetoacetyl-CoA <=> Acetoacetate. Acetoacetyl-CoA + Acetate <=> Acetoacetate + Acetyl-CoA (R01359, EC 2.8.3.8). Catalysed by acetate CoA/acetoacetate CoA-transferase alpha subunit: OBV_33430; acetate CoA/acetoacetate CoA-transferase beta subunit: OBV_33420.
Acetone <=> Propan-2-ol. Acetone + NADPH + H+ <=> Propan-2-ol + NADP+ (R01550, EC 1.1.1.80). Catalysed by isopropanol dehydrogenase (NADP+): adh (OBV_12380).
Pyruvate => (S)-2-Acetolactate. (S)-2-Acetolactate + CO2 <=> 2 Pyruvate (R00226, EC 2.2.1.6). Catalysed by acetolactate synthase I/II/III large subunit: ilvB (OBV_15910), ilvB (OBV_35520).
(R)-Acetoin <=> (R,R)-Butane-2,3-diol. (R,R)-Butane-2,3-diol + NAD+ <=> (R)-Acetoin + NADH + H+ (R02946, EC 1.1.1.4). Catalysed by (R,R)-butanediol dehydrogenase / meso-butanediol dehydrogenase / diacetyl reductase: OBV_11550.
Diacetyl => (R)-Acetoin. (R)-Acetoin + NAD+ <=> Diacetyl + NADH + H+ (R02855, EC 1.1.1.303). Catalysed by (R,R)-butanediol dehydrogenase / meso-butanediol dehydrogenase / diacetyl reductase: OBV_11550.
Pyruvate => Acetyl-CoA. 2 Reduced ferredoxin + Acetyl-CoA + CO2 + 2 H+ <=> 2 Oxidized ferredoxin + Pyruvate + CoA (R01196, EC 1.2.7.1, 1.2.7.11). Catalysed by pyruvate ferredoxin oxidoreductase alpha subunit: porA (OBV_04870), porA (OBV_13490); pyruvate ferredoxin oxidoreductase beta subunit: porB (OBV_04880), porB (OBV_13500); pyruvate ferredoxin oxidoreductase delta subunit: porD (OBV_04860), porD (OBV_13480); pyruvate ferredoxin oxidoreductase gamma subunit: porC (OBV_04850), porC (OBV_13470); 2-oxoglutarate/2-oxoacid ferredoxin oxidoreductase subunit alpha: vorA (OBV_38010); 2-oxoglutarate/2-oxoacid ferredoxin oxidoreductase subunit beta: vorB (OBV_38020); pyruvate-ferredoxin/flavodoxin oxidoreductase: OBV_01090, OBV_03740, OBV_28860, OBV_35340, OBV_45490.
Butanal => Butanoyl-CoA. Butanal + CoA + NAD+ <=> Butanoyl-CoA + NADH + H+ (R01172, EC 1.2.1.10). Catalysed by acetaldehyde dehydrogenase / alcohol dehydrogenase: adhE (OBV_16540).
Butanoyl-CoA => Crotonoyl-CoA. Butanoyl-CoA + FAD <=> FADH2 + Crotonoyl-CoA (R01175, EC 1.3.8.1). Catalysed by butyryl-CoA dehydrogenase: acdA (OBV_03770), acdA (OBV_16240).
Butanoyl-CoA <=> Butanoic acid. Butanoyl-CoA + Acetate <=> Butanoic acid + Acetyl-CoA (R01179, EC 2.8.3.8). Catalysed by acetate CoA/acetoacetate CoA-transferase alpha subunit: OBV_33430; acetate CoA/acetoacetate CoA-transferase beta subunit: OBV_33420.
Crotonoyl-CoA <=> (S)-3-Hydroxybutanoyl-CoA. (S)-3-Hydroxybutanoyl-CoA <=> Crotonoyl-CoA + H2O (R03026, EC 4.2.1.150). Catalysed by short-chain-enoyl-CoA hydratase: crt (OBV_16220), OBV_24180, crt (OBV_28850), crt (OBV_40720).
(S)-3-Hydroxybutanoyl-CoA <=> Acetoacetyl-CoA. (S)-3-Hydroxybutanoyl-CoA + NADP+ <=> Acetoacetyl-CoA + NADPH + H+ (R01976, EC 1.1.1.157). Catalysed by 3-hydroxybutyryl-CoA dehydrogenase: OBV_06000, hbd (OBV_16230), OBV_24160.
Vinylacetyl-CoA <=> Crotonoyl-CoA (R03031, EC 5.3.3.3). Catalysed by 4-hydroxybutyryl-CoA dehydratase / vinylacetyl-CoA-Delta-isomerase: abfD (OBV_01110), abfD (OBV_03760), abfD (OBV_28840), abfD (OBV_33370), abfD (OBV_35330), abfD (OBV_40730).
2-Hydroxyglutarate <=> 2-Hydroxyglutaryl-CoA. Acetyl-CoA + 2-Hydroxyglutarate <=> Acetate + 2-Hydroxyglutaryl-CoA (R04000, EC 2.8.3.12). Catalysed by glutaconate CoA-transferase, subunit A: gctA (OBV_10830); glutaconate CoA-transferase, subunit B: gctB (OBV_10820).
Glutaconyl-1-CoA => Crotonoyl-CoA. Glutaconyl-1-CoA <=> Crotonoyl-CoA + CO2 (R03028, EC 7.2.4.5). Catalysed by glutaconyl-CoA decarboxylase subunit alpha: OBV_10900; carboxybiotin decarboxylase: OBV_10930; glutaconyl-CoA/methylmalonyl-CoA decarboxylase subunit gamma: OBV_10920.
4-Hydroxybutyryl-CoA <=> Crotonoyl-CoA. 4-Hydroxybutyryl-CoA <=> Crotonoyl-CoA + H2O (R10782, EC 4.2.1.120). Catalysed by 4-hydroxybutyryl-CoA dehydratase / vinylacetyl-CoA-Delta-isomerase: abfD.
meso-2,3-Butanediol <=> (S)-Acetoin. meso-2,3-Butanediol + NAD+ <=> (S)-Acetoin + NADH + H+ (R10504, EC 1.1.1.-). Catalysed by (R,R)-butanediol dehydrogenase / meso-butanediol dehydrogenase / diacetyl reductase: OBV_11550.

Compounds on the reference map, across all species
Pyruvate; Acetyl-CoA; L-Glutamate; 2-Oxoglutarate; Succinate; Succinyl-CoA; Fumarate; Methanol; Butanoyl-CoA; Acetoacetate; Acetone; Succinate semialdehyde; Butanoic acid; Acetoacetyl-CoA; 4-Aminobutanoate; (S)-3-Hydroxy-3-methylglutaryl-CoA; (R)-Malate; Diacetyl; (R)-Acetoin; Crotonoyl-CoA; 4-Hydroxybutanoic acid; (R)-3-Hydroxybutanoate; (S)-3-Hydroxybutanoyl-CoA; Maleic acid; Butanal; (S)-Acetoin; Propan-2-ol; Vinylacetyl-CoA; Glutaconyl-1-CoA; Butanoylphosphate; 2-Hydroxyglutarate; (R,R)-Butane-2,3-diol; (S,S)-Butane-2,3-diol; 2-Hydroxyglutaryl-CoA; (R)-3-Hydroxybutanoyl-CoA; (R)-3-((R)-3-Hydroxybutanoyloxy)butanoate; (S)-2-Acetolactate; 1-Butanol; Poly-beta-hydroxybutyrate; 3-Butynoate; 3-Butyn-1-al; 3-Butyn-1-ol; 4-Hydroxybutyryl-CoA; Methyl acetate; meso-2,3-Butanediol; Propane; Butane

This pathway is Butanoate metabolism - Oscillibacter valericigenes.
KEGG pathway ova00650
Class: Metabolism > Carbohydrate metabolism

Related pathways
Glycolysis / Gluconeogenesis; Citrate cycle (TCA cycle); Alanine, aspartate and glutamate metabolism; Arginine and proline metabolism; Pyruvate metabolism; Vitamin B6 metabolism
